L-cysteine biosynthesis in Echinicola vietnamensis DSM 17526

Class: Amino-acid biosynthesis. Proteins placed by automatic annotation (unreviewed entries).

Sub-pathway: L-cysteine from L-homocysteine and L-serine
Step 1 of 2: cystathionine beta-synthase (EC 4.2.1.22). Genes: Echvi_4660 (L0G5K1)
  L-homocysteine + L-serine = L,L-cystathionine + H2O [RHEA:10112]

Sub-pathway: L-cysteine from L-serine
Step 2 of 2: cysteine synthase (EC 2.5.1.47). Genes: Echvi_0220 (L0FUV2)
  O-acetyl-L-serine + hydrogen sulfide = L-cysteine + acetate [RHEA:14829]

Not placed at a step:
Other members. Genes: Echvi_0221 (L0FTB8)
